# Styrene degradation - Fervidibacillus halotolerans
KEGG pathway fhl00643
Organism: Fervidibacillus halotolerans (Prokaryotes > Bacteria > Bacilli > Fervidibacillus)
Genes are placed on KEGG's reference pathway by orthology. The organism may not use every step.
Only part of this genome's gene assignments is listed here.
Class: Metabolism > Xenobiotics biodegradation and metabolism

Reactions:
* 3-Vinylcatechol => 2-Hydroxy-6-oxoocta-2,4,7-trienoate. 3-Vinylcatechol + Oxygen <=> 2-Hydroxy-6-oxoocta-2,4,7-trienoate (R05404, EC 1.13.11.2). Catalysed by catechol 2,3-dioxygenase: OE105_08765.
